GMP biosynthesis in Segnochrobactrum spirostomi

Class: Purine metabolism. Proteins placed by automatic annotation (unreviewed entries).

Sub-pathway: GMP from XMP (L-Gln route)
Step 1 of 1: GMP synthase (glutamine-hydrolyzing) (EC 6.3.5.2). Genes: guaA (F0357_18185, A0A6A7Y765)
  XMP + L-glutamine + ATP + H2O = GMP + L-glutamate + AMP + diphosphate + 2 H(+) [RHEA:11680]
